Pathway: Lysine biosynthesis - Helcobacillus massiliensis
KEGG pathway hmm00300
Organism: Helcobacillus massiliensis (Prokaryotes > Bacteria > Actinomycetota > Helcobacillus)
Projected from a reference pathway through KEGG orthologs, so not all of it need apply to this organism.
Only part of this genome's gene assignments is listed here.
Class: Metabolism > Amino acid metabolism

[Lysine biosynthesis, succinyl-DAP pathway, aspartate => lysine (module M00016, partly present)]
1) L-Aspartate => 4-Phospho-L-aspartate. Reaction R00480.
2) 4-Phospho-L-aspartate => L-Aspartate 4-semialdehyde. L-Aspartate 4-semialdehyde + Orthophosphate + NADP+ <=> 4-Phospho-L-aspartate + NADPH + H+ (R02291, EC 1.2.1.11). Catalysed by aspartate-semialdehyde dehydrogenase: R3I40_08950.
3) L-Aspartate 4-semialdehyde => (2S,4S)-4-Hydroxy-2,3,4,5-tetrahydrodipicolinate. L-Aspartate 4-semialdehyde + Pyruvate <=> (2S,4S)-4-Hydroxy-2,3,4,5-tetrahydrodipicolinate + H2O (R10147, EC 4.3.3.7). Catalysed by 4-hydroxy-tetrahydrodipicolinate synthase: dapA (R3I40_01650).
4) (2S,4S)-4-Hydroxy-2,3,4,5-tetrahydrodipicolinate => 2,3,4,5-Tetrahydrodipicolinate. 2,3,4,5-Tetrahydrodipicolinate + NAD+ + H2O <=> (2S,4S)-4-Hydroxy-2,3,4,5-tetrahydrodipicolinate + NADH + H+ (R04198, EC 1.17.1.8). Catalysed by 4-hydroxy-tetrahydrodipicolinate reductase: dapB (R3I40_01625). Alternatively: 2,3,4,5-Tetrahydrodipicolinate + NADP+ + H2O <=> (2S,4S)-4-Hydroxy-2,3,4,5-tetrahydrodipicolinate + NADPH + H+ (R04199, EC 1.17.1.8). Catalysed by 4-hydroxy-tetrahydrodipicolinate reductase: dapB.
5) 2,3,4,5-Tetrahydrodipicolinate => N-Succinyl-2-L-amino-6-oxoheptanedioate. Succinyl-CoA + 2,3,4,5-Tetrahydrodipicolinate + H2O <=> CoA + N-Succinyl-2-L-amino-6-oxoheptanedioate (R04365, EC 2.3.1.117). Catalysed by 2,3,4,5-tetrahydropyridine-2,6-dicarboxylate N-succinyltransferase: dapD (R3I40_06825).
6) N-Succinyl-2-L-amino-6-oxoheptanedioate <=> N-Succinyl-LL-2,6-diaminoheptanedioate. N-Succinyl-LL-2,6-diaminoheptanedioate + 2-Oxoglutarate <=> N-Succinyl-2-L-amino-6-oxoheptanedioate + L-Glutamate (R04475, EC 2.6.1.17). Catalysed by acetylornithine/N-succinyldiaminopimelate aminotransferase: R3I40_02155.
7) N-Succinyl-LL-2,6-diaminoheptanedioate => LL-2,6-Diaminoheptanedioate. N-Succinyl-LL-2,6-diaminoheptanedioate + H2O <=> Succinate + LL-2,6-Diaminoheptanedioate (R02734, EC 3.5.1.18). Catalysed by succinyl-diaminopimelate desuccinylase: R3I40_03735.
8) LL-2,6-Diaminoheptanedioate <=> meso-2,6-Diaminoheptanedioate (R02735, EC 5.1.1.7). Catalysed by diaminopimelate epimerase: dapF (R3I40_01710).
9) meso-2,6-Diaminoheptanedioate => L-Lysine. meso-2,6-Diaminoheptanedioate <=> L-Lysine + CO2 (R00451, EC 4.1.1.20). Catalysed by diaminopimelate decarboxylase: lysA (R3I40_03235).

[Further reactions]
- L-2-Amino-6-oxoheptanedioate <=> meso-2,6-Diaminoheptanedioate. meso-2,6-Diaminoheptanedioate + NADP+ + H2O <=> L-2-Amino-6-oxoheptanedioate + Ammonia + NADPH + H+ (R02755, EC 1.4.1.16). Catalysed by diaminopimelate dehydrogenase: R3I40_07140.
- meso-2,6-Diaminoheptanedioate => UDP-N-acetylmuramoyl-L-alanyl-gamma-D-glutamyl-meso-2,6-diaminopimelate. ATP + UDP-N-acetylmuramoyl-L-alanyl-D-glutamate + meso-2,6-Diaminoheptanedioate <=> ADP + Orthophosphate + UDP-N-acetylmuramoyl-L-alanyl-gamma-D-glutamyl-meso-2,6-diaminopimelate (R02788, EC 6.3.2.13). Catalysed by UDP-N-acetylmuramoyl-L-alanyl-D-glutamate--2,6-diaminopimelate ligase: R3I40_01805.
- UDP-N-acetylmuramoyl-L-alanyl-gamma-D-glutamyl-meso-2,6-diaminopimelate => UDP-N-acetylmuramoyl-L-alanyl-D-glutamyl-6-carboxy-L-lysyl-D-alanyl-D-alanine. ATP + UDP-N-acetylmuramoyl-L-alanyl-gamma-D-glutamyl-meso-2,6-diaminopimelate + D-Alanyl-D-alanine <=> ADP + Orthophosphate + UDP-N-acetylmuramoyl-L-alanyl-D-glutamyl-6-carboxy-L-lysyl-D-alanyl-D-alanine (R04617, EC 6.3.2.10). Catalysed by UDP-N-acetylmuramoyl-tripeptide--D-alanyl-D-alanine ligase: murF (R3I40_01810).
- L-Homoserine <=> L-Aspartate 4-semialdehyde. L-Homoserine + NAD+ <=> L-Aspartate 4-semialdehyde + NADH + H+ (R01773, EC 1.1.1.3). Catalysed by homoserine dehydrogenase: R3I40_03240.
- L-Homoserine <=> L-Aspartate 4-semialdehyde. L-Homoserine + NADP+ <=> L-Aspartate 4-semialdehyde + NADPH + H+ (R01775, EC 1.1.1.3). Catalysed by homoserine dehydrogenase: R3I40_03240.
